Organism: Parvibium lacunae. Proteins placed by automatic annotation (unreviewed entries).

Sub-pathway: L-threonine from L-aspartate
Step 1 of 5: aspartate kinase (EC 2.7.2.4). Genes: DU000_02615 (A0A368L7N3)
  L-aspartate + ATP = 4-phospho-L-aspartate + ADP [RHEA:23776]
Step 2 of 5: aspartate-semialdehyde dehydrogenase (EC 1.2.1.11). Genes: asd (DU000_03750, A0A368L834)
  L-aspartate 4-semialdehyde + phosphate + NADP(+) = 4-phospho-L-aspartate + NADPH + H(+) [RHEA:24284]
Step 4 of 5: homoserine kinase (EC 2.7.1.39). Genes: thrB (DU000_00410, A0A368L6W7)
  L-homoserine + ATP = O-phospho-L-homoserine + ADP + H(+) [RHEA:13985]
Step 5 of 5: threonine synthase (EC 4.2.3.1). Genes: DU000_01320 (A0A368L6X8)
  O-phospho-L-homoserine + H2O = L-threonine + phosphate [RHEA:10840]

Not placed at a step:
Other members. Genes: DU000_01315 (A0A368L764)

Pathway: L-threonine biosynthesis (amino-acid biosynthesis) in Parvibium lacunae.
